# Protein homeostasis > ubiquitin-proteasome system > membrane-associated protein degradation > ER-associated protein degradation (ERAD) > substrate processing > deglycosylating peptide:N-glycanase (PNG1)

Organism: Cucumis sativus L.
Source: MapMan bin assignment (PLAZA 5.0)

Genes assigned to this bin (1):
- CsaV3_2G004220

Identifier: 19.2.4.2.3.4
Parent bin: Protein homeostasis > ubiquitin-proteasome system > membrane-associated protein degradation > ER-associated protein degradation (ERAD) > substrate processing
